# Aminoacyl-tRNA biosynthesis - Enterobacter quasiroggenkampii
KEGG pathway equ00970
Organism: Enterobacter quasiroggenkampii (Prokaryotes > Bacteria > Enterobacteria > Enterobacter)
Projected from a reference pathway through KEGG orthologs, so not all of it need apply to this organism.
Class: Genetic Information Processing > Translation

Reactions
* L-Tyrosine => L-Tyrosyl-tRNA(Tyr). ATP + L-Tyrosine + tRNA(Tyr) <=> AMP + Diphosphate + L-Tyrosyl-tRNA(Tyr) (R02918, EC 6.1.1.1). Catalysed by tyrosyl-tRNA synthetase: tyrS (OM418_09405).
* L-Alanine => L-Alanyl-tRNA. ATP + L-Alanine + tRNA(Ala) <=> AMP + Diphosphate + L-Alanyl-tRNA (R03038, EC 6.1.1.7). Catalysed by alanyl-tRNA synthetase: alaS (OM418_17185).
* L-Arginine => L-Arginyl-tRNA(Arg). ATP + L-Arginine + tRNA(Arg) <=> AMP + Diphosphate + L-Arginyl-tRNA(Arg) (R03646, EC 6.1.1.19). Catalysed by arginyl-tRNA synthetase: argS (OM418_13445).
* L-Asparagine => L-Asparaginyl-tRNA(Asn). ATP + L-Asparagine + tRNA(Asn) <=> AMP + Diphosphate + L-Asparaginyl-tRNA(Asn) (R03648, EC 6.1.1.22). Catalysed by asparaginyl-tRNA synthetase: asnS (OM418_07365).
* L-Cysteine => L-Cysteinyl-tRNA(Cys). ATP + L-Cysteine + tRNA(Cys) <=> AMP + Diphosphate + L-Cysteinyl-tRNA(Cys) (R03650, EC 6.1.1.16). Catalysed by cysteinyl-tRNA synthetase: cysS (OM418_05185).
* L-Glutamine => Glutaminyl-tRNA. ATP + L-Glutamine + tRNA(Gln) <=> AMP + Diphosphate + Glutaminyl-tRNA (R03652, EC 6.1.1.18). Catalysed by glutaminyl-tRNA synthetase: glnS (OM418_06010).
* Glycine => Glycyl-tRNA(Gly). ATP + Glycine + tRNA(Gly) <=> AMP + Diphosphate + Glycyl-tRNA(Gly) (R03654, EC 6.1.1.14). Catalysed by glycyl-tRNA synthetase alpha chain: glyQ (OM418_00835); glycyl-tRNA synthetase beta chain: glyS (OM418_00840).
* L-Histidine => L-Histidyl-tRNA(His). ATP + L-Histidine + tRNA(His) <=> AMP + Diphosphate + L-Histidyl-tRNA(His) (R03655, EC 6.1.1.21). Catalysed by histidyl-tRNA synthetase: hisS (OM418_16355).
* L-Isoleucine => L-Isoleucyl-tRNA(Ile). ATP + L-Isoleucine + tRNA(Ile) <=> AMP + Diphosphate + L-Isoleucyl-tRNA(Ile) (R03656, EC 6.1.1.5). Catalysed by isoleucyl-tRNA synthetase: ileS (OM418_03325).
* L-Leucine => L-Leucyl-tRNA. ATP + L-Leucine + tRNA(Leu) <=> AMP + Diphosphate + L-Leucyl-tRNA (R03657, EC 6.1.1.4). Catalysed by leucyl-tRNA synthetase: leuS (OM418_05880).
* L-Lysine => L-Lysyl-tRNA. ATP + L-Lysine + tRNA(Lys) <=> AMP + Diphosphate + L-Lysyl-tRNA (R03658, EC 6.1.1.6). Catalysed by lysyl-tRNA synthetase, class II: lysS (OM418_18160).
* L-Methionine => L-Methionyl-tRNA. ATP + L-Methionine + tRNA(Met) <=> AMP + Diphosphate + L-Methionyl-tRNA (R03659, EC 6.1.1.10). Catalysed by methionyl-tRNA synthetase: metG (OM418_14615).
* L-Methionyl-tRNA + 10-Formyltetrahydrofolate <=> Tetrahydrofolate + N-Formylmethionyl-tRNA (R03940, EC 2.1.2.9). Catalysed by methionyl-tRNA formyltransferase: fmt (OM418_20220).
* L-Phenylalanine => L-Phenylalanyl-tRNA(Phe). ATP + L-Phenylalanine + tRNA(Phe) <=> AMP + Diphosphate + L-Phenylalanyl-tRNA(Phe) (R03660, EC 6.1.1.20). Catalysed by phenylalanyl-tRNA synthetase alpha chain: pheS (OM418_08860); phenylalanyl-tRNA synthetase beta chain: pheT (OM418_08865).
* L-Proline => L-Prolyl-tRNA(Pro). ATP + L-Proline + tRNA(Pro) <=> AMP + Diphosphate + L-Prolyl-tRNA(Pro) (R03661, EC 6.1.1.15). Catalysed by prolyl-tRNA synthetase: proS (OM418_04070).
* L-Serine => L-Seryl-tRNA(Ser). ATP + L-Serine + tRNA(Ser) <=> AMP + Diphosphate + L-Seryl-tRNA(Ser) (R03662, EC 6.1.1.11). Catalysed by seryl-tRNA synthetase: serS (OM418_07200).
* L-Threonine => L-Threonyl-tRNA(Thr). ATP + L-Threonine + tRNA(Thr) <=> AMP + Diphosphate + L-Threonyl-tRNA(Thr) (R03663, EC 6.1.1.3). Catalysed by threonyl-tRNA synthetase: thrS (OM418_08835).
* L-Tryptophan => L-Tryptophanyl-tRNA(Trp). ATP + L-Tryptophan + tRNA(Trp) <=> AMP + Diphosphate + L-Tryptophanyl-tRNA(Trp) (R03664, EC 6.1.1.2). Catalysed by tryptophanyl-tRNA synthetase: trpS (OM418_02595), trpS (OM418_20610).
* L-Valine => L-Valyl-tRNA(Val). ATP + L-Valine + tRNA(Val) <=> AMP + Diphosphate + L-Valyl-tRNA(Val) (R03665, EC 6.1.1.9). Catalysed by valyl-tRNA synthetase: OM418_19840.
* L-Aspartate => L-Aspartyl-tRNA(Asp). tRNA(Asp) + L-Aspartate + ATP <=> L-Aspartyl-tRNA(Asp) + Diphosphate + AMP (R05577, EC 6.1.1.12). Catalysed by aspartyl-tRNA synthetase: aspS (OM418_13405).
* L-Glutamate => L-Glutamyl-tRNA(Glu). tRNA(Glu) + L-Glutamate + ATP <=> L-Glutamyl-tRNA(Glu) + Diphosphate + AMP (R05578, EC 6.1.1.17). Catalysed by glutamyl-tRNA synthetase: gltX (OM418_15855).
* L-Serine => L-Seryl-tRNA(Sec). ATP + L-Serine + tRNA(Sec) <=> AMP + Diphosphate + L-Seryl-tRNA(Sec) (R08218, EC 6.1.1.11). Catalysed by seryl-tRNA synthetase: serS.
* L-Seryl-tRNA(Sec) => L-Selenocysteinyl-tRNA(Sec). L-Seryl-tRNA(Sec) + Selenophosphoric acid <=> L-Selenocysteinyl-tRNA(Sec) + Orthophosphate (R08219, EC 2.9.1.1). Catalysed by L-seryl-tRNA(Ser) seleniumtransferase: selA (OM418_00670), OM418_02385.

Other genes on the map
* OM418_04115: tRNA-Ala [K14218]
* OM418_15835: tRNA-Ala [K14218]
* OM418_15840: tRNA-Ala [K14218]
* OM418_21155: tRNA-Ala [K14218]
* OM418_21585: tRNA-Ala [K14218]
* OM418_05260: tRNA-Arg [K14219]
* OM418_15615: tRNA-Arg [K14219]
* OM418_17155: tRNA-Arg [K14219]
* OM418_17160: tRNA-Arg [K14219]
* OM418_17165: tRNA-Arg [K14219]
* OM418_17170: tRNA-Arg [K14219]
* OM418_21415: tRNA-Arg [K14219]
* OM418_14020: tRNA-Asn [K14220]
* OM418_14065: tRNA-Asn [K14220]
* OM418_14120: tRNA-Asn [K14220]
* OM418_14130: tRNA-Asn [K14220]
* OM418_04130: tRNA-Asp [K14221]
* OM418_04185: tRNA-Asp [K14221]
* OM418_21570: tRNA-Asp [K14221]
* OM418_13685: tRNA-Cys [K14222]
* OM418_05945: tRNA-Gln [K14223]
* OM418_05950: tRNA-Gln [K14223]
* OM418_05960: tRNA-Gln [K14223]
* OM418_05965: tRNA-Gln [K14223]
* OM418_01805: tRNA-Glu [K14224]
* OM418_16700: tRNA-Glu [K14224]
* OM418_20170: tRNA-Glu [K14224]
* OM418_22060: tRNA-Glu [K14224]
* OM418_00975: tRNA-Gly [K14225]
* OM418_01985: tRNA-Gly [K14225]
* OM418_01990: tRNA-Gly [K14225]
* OM418_01995: tRNA-Gly [K14225]
* OM418_13690: tRNA-Gly [K14225]
* OM418_18145: tRNA-Gly [K14225]
* OM418_21410: tRNA-His [K14226]
* OM418_04110: tRNA-Ile [K14227]
* OM418_21160: tRNA-Ile [K14227]
* OM418_21590: tRNA-Ile [K14227]
* OM418_02555: tRNA-Leu [K14228]
* OM418_03015: tRNA-Leu [K14228]
* OM418_03020: tRNA-Leu [K14228]
* OM418_03025: tRNA-Leu [K14228]
* OM418_05970: tRNA-Leu [K14228]
* OM418_13680: tRNA-Leu [K14228]
* OM418_19630: tRNA-Leu [K14228]
* OM418_21405: tRNA-Leu [K14228]
* OM418_06250: tRNA-Lys [K14229]
* OM418_06260: tRNA-Lys [K14229]
* OM418_06265: tRNA-Lys [K14229]
* OM418_06270: tRNA-Lys [K14229]
* OM418_15875: tRNA-Lys [K14229]
* OM418_05955: tRNA-Met [K14230]
* OM418_05975: tRNA-Met [K14230]
* OM418_17700: tRNA-Met [K14230]
* OM418_17705: tRNA-Met [K14230]
* OM418_17710: tRNA-Met [K14230]
* OM418_19000: tRNA-Ile [K14230]
* OM418_19620: tRNA-Met [K14230]
* OM418_01820: tRNA-Phe [K14231]
* OM418_18555: tRNA-Phe [K14231]
* OM418_00930: tRNA-Pro [K14232]
* OM418_15090: tRNA-Pro [K14232]
* OM418_21400: tRNA-Pro [K14232]
* OM418_07595: tRNA-Ser [K14233]
* OM418_07635: tRNA-Ser [K14233]
* OM418_07940: tRNA-Ser [K14233]
* OM418_07960: tRNA-Ser [K14233]
* OM418_17175: tRNA-Ser [K14233]
* OM418_00965: tRNA-Thr [K14234]
* OM418_00980: tRNA-Thr [K14234]
* OM418_04325: tRNA-Thr [K14234]
* OM418_20155: tRNA-Thr [K14234]
* OM418_21565: tRNA-Trp [K14235]
* OM418_00970: tRNA-Tyr [K14236]
* OM418_12570: tRNA-Tyr [K14236]
* OM418_12575: tRNA-Tyr [K14236]
* OM418_06255: tRNA-Val [K14237]
* OM418_09255: tRNA-Val [K14237]
* OM418_09260: tRNA-Val [K14237]
* OM418_15860: tRNA-Val [K14237]
* OM418_15865: tRNA-Val [K14237]
* OM418_15870: tRNA-Val [K14237]
* OM418_00370: tRNA-Sec [K14238]
